Type IV secretion system in Oscillatoria nigro-viridis PCC 7112

Genome GCF_000317475.1 (Cyanobacteriota); 2 of 18 orthologous groups present.

- VirB4, Type IV secretion system ATPase VirB4 (COG3451): OSC7112_RS31785 (WP_015211737.1, 1083 aa), OSC7112_RS32220 (WP_015179632.1, 1067 aa)
- VirD4, Type IV secretion/DNA transfer system ATPase VirD4/TraG/TraD (COG3505): OSC7112_RS31355 (WP_015211659.1, 641 aa), OSC7112_RS32575 (WP_015179687.1, 644 aa), OSC7112_RS33960 (WP_015211830.1, 647 aa)
Not found in this genome: VirB1 (COG6031), VirB2 (COG3838), VirB3 (COG3702), VirB5 (COG6032), VirB6 (COG3704), VirB7 (COG6033), VirB8 (COG3736), VirB9 (COG3504), VirB10 (COG2948), VirB11 (COG0630), VirD2 (COG3843), VirJ (COG3946), TraF (COG4959), TrbD (COG5268), TrbF (COG3701), TrbL (COG3846)
